Clusters of the STRING functional association network
Organism: Ustilaginoidea virens

Mixed, incl. Regulation of stress-activated MAPK cascade, and Oxidoreductase activity, acting on diphenols and related substances as donors, oxygen as acceptor: UV8b_2986, UV8b_2015, UV8b_1110, UV8b_674, UV8b_459
RNA Polymerase II Transcription Elongation, and Catalytic domain of ctd-like phosphatases: UV8b_7749, UV8b_6854, UV8b_6915, UV8b_6291, UV8b_8298, UV8b_7909, UV8b_6911, UV8b_6912, UV8b_5473, UV8b_4741, UV8b_7018, UV8b_6673, UV8b_6505, UV8b_5596, UV8b_6303, UV8b_6079, UV8b_5657, UV8b_4296, UV8b_4059, UV8b_4099, UV8b_2946, UV8b_2391, UV8b_3921, UV8b_3868, UV8b_1722, UV8b_2228, UV8b_2748, UV8b_1903, UV8b_2883, UV8b_918, UV8b_3404, UV8b_3024, UV8b_2589, UV8b_2385, UV8b_941
RNA Polymerase II Transcription Elongation, and Histone chaperone Rttp106-like: UV8b_7749, UV8b_6854, UV8b_6915, UV8b_6291, UV8b_8298, UV8b_7909, UV8b_6911, UV8b_6912, UV8b_5473, UV8b_4741, UV8b_7018, UV8b_6505, UV8b_5596, UV8b_6303, UV8b_6079, UV8b_5657, UV8b_4296, UV8b_4099, UV8b_2946, UV8b_3868, UV8b_1722, UV8b_2228, UV8b_1903, UV8b_2883, UV8b_918, UV8b_3404, UV8b_3024, UV8b_2385, UV8b_941
RNA Polymerase II Transcription Elongation: UV8b_7749, UV8b_6854, UV8b_6291, UV8b_6911, UV8b_6912, UV8b_5473, UV8b_6505, UV8b_5596, UV8b_6303, UV8b_6079, UV8b_5657, UV8b_4296, UV8b_2946, UV8b_3868, UV8b_1722, UV8b_2228, UV8b_1903, UV8b_2883, UV8b_918, UV8b_3404, UV8b_3024, UV8b_2385, UV8b_941
RNA polymerase II, core complex, and Cdc73/Paf1 complex: UV8b_7749, UV8b_6854, UV8b_6291, UV8b_6911, UV8b_6912, UV8b_5596, UV8b_6079, UV8b_5657, UV8b_4296, UV8b_2946, UV8b_3868, UV8b_1722, UV8b_2228, UV8b_1903, UV8b_2883, UV8b_3024, UV8b_2385, UV8b_941
RNA polymerase II, core complex: UV8b_6854, UV8b_5596, UV8b_6079, UV8b_5657, UV8b_2228, UV8b_2883, UV8b_941
Cdc73/Paf1 complex: UV8b_7749, UV8b_4296, UV8b_1722, UV8b_1903, UV8b_3024
RNA polymerase III complex, and RNA Polymerase I Transcription Initiation: UV8b_8341, UV8b_7534, UV8b_7185, UV8b_6643, UV8b_6868, UV8b_5852, UV8b_4384, UV8b_6054, UV8b_4608, UV8b_2846, UV8b_5208, UV8b_3188, UV8b_2062, UV8b_1707, UV8b_3912, UV8b_1192, UV8b_908, UV8b_2034, UV8b_2115, UV8b_1467, UV8b_1482, UV8b_47, UV8b_1250
RNA Polymerase III Transcription Initiation From Type 1 Promoter: UV8b_6868, UV8b_5852, UV8b_4608, UV8b_5208, UV8b_3188, UV8b_3912, UV8b_1192, UV8b_908, UV8b_2115, UV8b_1467, UV8b_1482, UV8b_47
RNA polymerase III complex: UV8b_5852, UV8b_5208, UV8b_3912, UV8b_1192, UV8b_2115, UV8b_1467
RNA polymerase I complex: UV8b_8341, UV8b_7534, UV8b_7185, UV8b_6643, UV8b_4384, UV8b_6054, UV8b_2846, UV8b_2062, UV8b_1707, UV8b_2034, UV8b_1250
RNA polymerase I complex: UV8b_7534, UV8b_7185, UV8b_6643, UV8b_6054, UV8b_2846, UV8b_1250
Mixed, incl. 14-3-3 homologues, and FORKHEAD: UV8b_6542, UV8b_8252, UV8b_5942, UV8b_5776, UV8b_4772, UV8b_3555
Mixed, incl. CTDK-1 complex, and beta-1,3-galactosyltransferase activity: UV8b_7920, UV8b_7261, UV8b_7275, UV8b_7422, UV8b_4348, UV8b_5231, UV8b_3969, UV8b_3830, UV8b_2403, UV8b_2483
CTDK-1 complex, and RNA polymerase II CTD heptapeptide repeat kinase activity: UV8b_7920, UV8b_7422, UV8b_4348, UV8b_3969, UV8b_2403
Mixed, incl. Elongin complex, and Universal stress protein family: UV8b_5588, UV8b_4201, UV8b_6156, UV8b_4202, UV8b_3822, UV8b_3035, UV8b_4203, UV8b_2182, UV8b_2002, UV8b_3032, UV8b_772, UV8b_1200
Mixed, incl. Elongin complex, and NACHT domain: UV8b_5588, UV8b_4201, UV8b_4202, UV8b_4203, UV8b_2182, UV8b_2002, UV8b_772
Universal stress protein family, and Tetratricopeptide repeat: UV8b_6156, UV8b_3822, UV8b_3035, UV8b_3032, UV8b_1200
Mitochondrial transcription initiation, and rRNA (adenine) methyltransferase activity: UV8b_7288, UV8b_6367, UV8b_6830, UV8b_5674, UV8b_5368
Mediator complex, and Sulfuric ester hydrolase activity: MED16, UV8b_5611, UV8b_5534, UV8b_4814, MED5
Conserved hypothetical ATP binding protein, and RAF activation: UV8b_6802, UV8b_6855, UV8b_7233, UV8b_3273, UV8b_2700
Mixed, incl. Processing of Intronless Pre-mRNAs, and DNA-templated transcription, termination: UV8b_8374, UV8b_6848, UV8b_6402, UV8b_6330, UV8b_5835, UV8b_6183, UV8b_7610, UV8b_7447, UV8b_7611, UV8b_6378, UV8b_4691, UV8b_6816, UV8b_4433, UV8b_5645, UV8b_4581, UV8b_5390, UV8b_5011, UV8b_5874, UV8b_4808, UV8b_3292, UV8b_5391, UV8b_4569, UV8b_4168, UV8b_2941, UV8b_3910, UV8b_3753, UV8b_4455, UV8b_3317, UV8b_1302, UV8b_782, UV8b_2075, UV8b_994, UV8b_930, UV8b_1388, UV8b_1366
Mixed, incl. Processing of Intronless Pre-mRNAs, and Carbon catabolite repression: UV8b_8374, UV8b_6848, UV8b_6402, UV8b_6330, UV8b_6183, UV8b_7610, UV8b_7447, UV8b_7611, UV8b_6378, UV8b_4691, UV8b_6816, UV8b_4433, UV8b_5645, UV8b_4581, UV8b_5011, UV8b_5874, UV8b_4808, UV8b_4569, UV8b_2941, UV8b_3910, UV8b_3753, UV8b_1302, UV8b_782, UV8b_2075, UV8b_994, UV8b_930, UV8b_1388
Processing of Intronless Pre-mRNAs, and Zinc finger: UV8b_8374, UV8b_6848, UV8b_6183, UV8b_7610, UV8b_7447, UV8b_7611, UV8b_6378, UV8b_4691, UV8b_6816, UV8b_4581, UV8b_5011, UV8b_5874, UV8b_4569, UV8b_2941, UV8b_3910, UV8b_1302, UV8b_782, UV8b_2075, UV8b_994, UV8b_930, UV8b_1388
Processing of Intronless Pre-mRNAs, and Non-growing cell tip: UV8b_8374, UV8b_6848, UV8b_6183, UV8b_7447, UV8b_6378, UV8b_6816, UV8b_4581, UV8b_5874, UV8b_2941, UV8b_3910, UV8b_782, UV8b_2075, UV8b_994, UV8b_930, UV8b_1388
mRNA cleavage and polyadenylation specificity factor complex, and Beta-Casp domain: UV8b_7447, UV8b_6378, UV8b_6816, UV8b_4581, UV8b_2941, UV8b_3910, UV8b_782, UV8b_2075, UV8b_994, UV8b_930
Beta-Casp domain, and Processing of Intronless Pre-mRNAs: UV8b_6378, UV8b_6816, UV8b_3910, UV8b_782, UV8b_994
Mixed, incl. CD28 dependent PI3K/Akt signaling, and Protein kinase, C-terminal: UV8b_6627, UV8b_5397, UV8b_5149, UV8b_5857, UV8b_6293, UV8b_4346, UV8b_2646, UV8b_4342, UV8b_3082, UV8b_3285, UV8b_2694, UV8b_2547, UV8b_3384, UV8b_2204, UV8b_1785, UV8b_1170, UV8b_490
sno(s)RNA catabolic process, and Termination of RNA polymerase II transcription, exosome-dependent: UV8b_5835, UV8b_3292, UV8b_4168, UV8b_4455, UV8b_3317
Mixed, incl. Regulation of mRNA processing, and Polygalacturonase activity: UV8b_8248, UV8b_7876, UV8b_7792, UV8b_7518, UV8b_7111, UV8b_7108, UV8b_7019, UV8b_6366, UV8b_6813, UV8b_8147, UV8b_5482, UV8b_7137, UV8b_5321, UV8b_3430, UV8b_5481, UV8b_4558, UV8b_4290, UV8b_2916, UV8b_2097, UV8b_2917, UV8b_3549, UV8b_3432, UV8b_2918, UV8b_3680, UV8b_3459, UV8b_2474, UV8b_2144, UV8b_1759, UV8b_1034, UV8b_376, UV8b_1725, UV8b_2056, UV8b_267, UV8b_1821, UV8b_35
TOR complex, and Protein kinase, C-terminal: UV8b_6627, UV8b_5397, UV8b_4346, UV8b_2646, UV8b_4342, UV8b_3082, UV8b_3285, UV8b_2547, UV8b_2204, UV8b_1785
Mixed, incl. Polygalacturonase activity, and Pectinesterase: UV8b_7876, UV8b_7792, UV8b_7518, UV8b_7019, UV8b_6813, UV8b_7137, UV8b_5321, UV8b_2916, UV8b_2917, UV8b_2918, UV8b_3680, UV8b_3459, UV8b_2474, UV8b_1759, UV8b_1725, UV8b_2056, UV8b_1821
Mixed, incl. Polygalacturonase activity, and Pectinesterase: UV8b_7792, UV8b_7518, UV8b_7019, UV8b_5321, UV8b_2916, UV8b_2917, UV8b_2918, UV8b_3680, UV8b_3459, UV8b_2474, UV8b_2056
Polygalacturonase activity: UV8b_7518, UV8b_5321, UV8b_2917, UV8b_2918, UV8b_2474
TORC1 complex, and C2 domain superfamily: UV8b_4342, UV8b_3082, UV8b_3285, UV8b_2204, UV8b_1785
Regulation of mRNA processing, and Legionellosis: UV8b_8248, UV8b_7111, UV8b_7108, UV8b_6366, UV8b_8147, UV8b_5482, UV8b_3430, UV8b_5481, UV8b_4558, UV8b_4290, UV8b_2097, UV8b_3432, UV8b_1034, UV8b_376, UV8b_267, UV8b_35
Mixed, incl. Regulation of protein import into nucleus, and Legionellosis: UV8b_8248, UV8b_7111, UV8b_8147, UV8b_5482, UV8b_3430, UV8b_5481, UV8b_4558, UV8b_3432, UV8b_1034, UV8b_376, UV8b_35
Regulation of protein import into nucleus, and Legionellosis: UV8b_7111, UV8b_8147, UV8b_5482, UV8b_5481, UV8b_3432, UV8b_1034
Mixed, incl. Cytokinetic process, and Passive transport by Aquaporins: UV8b_8109, UV8b_8125, UV8b_8036, UV8b_7231, UV8b_7209, UV8b_6576, UV8b_6739, UV8b_6305, UV8b_6355, UV8b_8081, UV8b_6095, ustO, UV8b_7411, UV8b_7691, UV8b_7570, UV8b_7151, UV8b_6835, UV8b_6439, UV8b_6352, UV8b_4061, UV8b_5721, UV8b_5883, UV8b_5479, UV8b_4025, UV8b_5330, UV8b_4334, UV8b_6136, UV8b_6034, UV8b_6094, UV8b_3310, UV8b_5884, UV8b_3247, UV8b_3832, UV8b_3311, UV8b_4335, UV8b_2841, UV8b_2866, UV8b_4949, UV8b_3156, UV8b_3719, UV8b_2177, UV8b_2892, UV8b_3869, UV8b_2452, UV8b_3012, UV8b_3013, UV8b_2849, UV8b_3349, UV8b_2453, UV8b_1850, UV8b_501, UV8b_693, UV8b_2325, UV8b_1154, UV8b_980, UV8b_1041, UV8b_1216, UV8b_448, UV8b_299, UV8b_415
Mixed, incl. Cytokinetic process, and Passive transport by Aquaporins: UV8b_8109, UV8b_8125, UV8b_8036, UV8b_7231, UV8b_7209, UV8b_6739, UV8b_6305, UV8b_8081, UV8b_6095, ustO, UV8b_7411, UV8b_7570, UV8b_7151, UV8b_6835, UV8b_6439, UV8b_6352, UV8b_4061, UV8b_5721, UV8b_5883, UV8b_5479, UV8b_4025, UV8b_5330, UV8b_4334, UV8b_6136, UV8b_6034, UV8b_6094, UV8b_3310, UV8b_5884, UV8b_3832, UV8b_3311, UV8b_4335, UV8b_2841, UV8b_2866, UV8b_4949, UV8b_3719, UV8b_2177, UV8b_2892, UV8b_3869, UV8b_2452, UV8b_3012, UV8b_3013, UV8b_2849, UV8b_3349, UV8b_2453, UV8b_1850, UV8b_501, UV8b_693, UV8b_2325, UV8b_1154, UV8b_980, UV8b_1041, UV8b_1216, UV8b_448, UV8b_299, UV8b_415
